A KEGG organism pathway
Organism: Takifugu rubripes (torafugu) (Eukaryotes > Animals > Fishes > other Teleostei)
Derived from the reference map by orthology, which does not show that the pathway is active here.

[Reaction sequence 1]
1) Dolichyl phosphate => N-Acetyl-D-glucosaminyldiphosphodolichol. UDP-N-acetyl-alpha-D-glucosamine + Dolichyl phosphate <=> UMP + N-Acetyl-D-glucosaminyldiphosphodolichol (R05969, EC 2.7.8.15). Catalysed by UDP-N-acetylglucosamine--dolichyl-phosphate N-acetylglucosaminephosphotransferase: dpagt1 (101068851).
2) N-Acetyl-D-glucosaminyldiphosphodolichol => N,N'-Chitobiosyldiphosphodolichol. UDP-N-acetyl-D-glucosamine + N-Acetyl-D-glucosaminyldiphosphodolichol <=> UDP + N,N'-Chitobiosyldiphosphodolichol (R05970, EC 2.4.1.141). Catalysed by beta-1,4-N-acetylglucosaminyltransferase: alg13 (101068635), zgc:92907 (101076588); beta-1,4-N-acetylglucosaminyltransferase: alg14 (101069700).
3) N,N'-Chitobiosyldiphosphodolichol => (GlcNAc)2 (Man)1 (PP-Dol)1. GDP-D-mannose + N,N'-Chitobiosyldiphosphodolichol <=> GDP + G00003 (R05972, EC 2.4.1.142). Catalysed by beta-1,4-mannosyltransferase: alg1 (101075446).
4) (GlcNAc)2 (Man)1 (PP-Dol)1 => (GlcNAc)2 (Man)2 (PP-Dol)1. GDP-D-mannose + G00003 <=> GDP + G00004 (R05973, EC 2.4.1.132). Catalysed by alpha-1,3/alpha-1,6-mannosyltransferase: alg2 (101076494).
5) (GlcNAc)2 (Man)2 (PP-Dol)1 => (GlcNAc)2 (Man)3 (PP-Dol)1. GDP-D-mannose + G00004 <=> GDP + G00005 (R06238, EC 2.4.1.257). Catalysed by alpha-1,3/alpha-1,6-mannosyltransferase: alg2.
6) (GlcNAc)2 (Man)3 (PP-Dol)1 => (GlcNAc)2 (Man)4 (PP-Dol)1. G00005 + GDP-D-mannose <=> G10526 + GDP (R06127, EC 2.4.1.131). Catalysed by alpha-1,2-mannosyltransferase: alg11 (101079741).
7) (GlcNAc)2 (Man)4 (PP-Dol)1 => (GlcNAc)2 (Man)5 (PP-Dol)1. G10526 + GDP-D-mannose <=> G00006 + GDP (R06128, EC 2.4.1.131). Catalysed by alpha-1,2-mannosyltransferase: alg11.
8) (GlcNAc)2 (Man)5 (PP-Dol)1 => (GlcNAc)2 (Man)6 (PP-Dol)1. Dolichyl phosphate D-mannose + G00006 <=> Dolichyl phosphate + G10595 (R06258, EC 2.4.1.258). Catalysed by alpha-1,3-mannosyltransferase: alg3 (101070707).
9) (GlcNAc)2 (Man)6 (PP-Dol)1 => (GlcNAc)2 (Man)7 (PP-Dol)1. Dolichyl phosphate D-mannose + G10595 <=> Dolichyl phosphate + G10596 (R06259, EC 2.4.1.259). Catalysed by alpha-1,2-mannosyltransferase: alg9 (101070455).
10) (GlcNAc)2 (Man)7 (PP-Dol)1 => (GlcNAc)2 (Man)8 (PP-Dol)1. Dolichyl phosphate D-mannose + G10596 <=> Dolichyl phosphate + G10597 (R06260, EC 2.4.1.260). Catalysed by alpha-1,6-mannosyltransferase: alg12 (101076670).
11) (GlcNAc)2 (Man)8 (PP-Dol)1 => (GlcNAc)2 (Man)9 (PP-Dol)1. Dolichyl phosphate D-mannose + G10597 <=> Dolichyl phosphate + G00007 (R06261, EC 2.4.1.261). Catalysed by alpha-1,2-mannosyltransferase: alg9.
12) From the substrate of step 1: Dolichyl phosphate => Dolichyl beta-D-glucosyl phosphate. UDP-glucose + Dolichyl phosphate <=> UDP + Dolichyl beta-D-glucosyl phosphate (R01005, EC 2.4.1.117). Catalysed by dolichyl-phosphate beta-glucosyltransferase: alg5 (101075614).
13) Dolichyl beta-D-glucosyl phosphate + (GlcNAc)2 (Man)9 (PP-Dol)1 => (Glc)1 (GlcNAc)2 (Man)9 (PP-Dol)1. Dolichyl D-glucosyl phosphate + G00007 <=> Dolichyl phosphate + G10598 (R06262, EC 2.4.1.267). Catalysed by alpha-1,3-glucosyltransferase: alg6 (101071162).
14) (Glc)1 (GlcNAc)2 (Man)9 (PP-Dol)1 => (Glc)2 (GlcNAc)2 (Man)9 (PP-Dol)1. Dolichyl D-glucosyl phosphate + G10598 <=> Dolichyl phosphate + G10599 (R06263, EC 2.4.1.265). Catalysed by alpha-1,3-glucosyltransferase: alg8 (101076514).
15) (Glc)2 (GlcNAc)2 (Man)9 (PP-Dol)1 => (Glc)3 (GlcNAc)2 (Man)9 (PP-Dol)1. Dolichyl D-glucosyl phosphate + G10599 <=> Dolichyl phosphate + G00008 (R06264, EC 2.4.1.256). Catalysed by alpha-1,2-glucosyltransferase: alg10 (101071925).

[Reaction sequence 2]
1) (GlcNAc)3 (Man)5 (Asn)1 => (GlcNAc)3 (Man)3 (Asn)1. G00013 + 2 H2O <=> G00014 + 2 alpha-D-Mannose (R05984, EC 3.2.1.114). Catalysed by alpha-mannosidase II: man2a2 (101061792), man2a1 (101077627).
2) (GlcNAc)3 (Man)3 (Asn)1 => (GlcNAc)4 (Man)3 (Asn)1. UDP-N-acetyl-D-glucosamine + G00014 <=> UDP + G00015 (R05985, EC 2.4.1.143). Catalysed by alpha-1,6-mannosyl-glycoprotein beta-1,2-N-acetylglucosaminyltransferase: mgat2 (101063078), 101067570, 115248114.
3) (GlcNAc)4 (Man)3 (Asn)1 => (GlcNAc)5 (Man)3 (Asn)1. UDP-N-acetyl-D-glucosamine + G00015 <=> UDP + G00019 (R05986, EC 2.4.1.144). Catalysed by beta-1,4-mannosyl-glycoprotein beta-1,4-N-acetylglucosaminyltransferase: mgat3b (101062954).
4) From the product of step 2: (GlcNAc)4 (Man)3 (Asn)1 => (GlcNAc)5 (Man)3 (Asn)1. UDP-N-acetyl-D-glucosamine + G00015 <=> UDP + G00020 (R05987, EC 2.4.1.145). Catalysed by alpha-1,3-mannosylglycoprotein beta-1,4-N-acetylglucosaminyltransferase A/B: 101062586, mgat4b (101071088), mgat4a (101076472).
5) (GlcNAc)5 (Man)3 (Asn)1 => (GlcNAc)6 (Man)3 (Asn)1. UDP-N-acetyl-D-glucosamine + G00020 <=> UDP + G00021 (R05991, EC 2.4.1.155). Catalysed by alpha-1,3(6)-mannosylglycoprotein beta-1,6-N-acetyl-glucosaminyltransferase: mgat5 (101072031), 101074995; mannosyl alpha-1,6-glycoprotein beta-1,6-N-acetyl-glucosaminyltransferase, isozyme B: mgat5b (101072839), 115253357.
6) (GlcNAc)6 (Man)3 (Asn)1 => (GlcNAc)7 (Man)3 (Asn)1. UDP-N-acetyl-D-glucosamine + G00021 <=> UDP + G00022 (R05992, EC 2.4.1.201). Catalysed by alpha-1,3-mannosylglycoprotein beta-1,4-N-acetylglucosaminyltransferase C: 101064767, mgat4c (101066579), 105418847.
7) From the product of step 2: (GlcNAc)4 (Man)3 (Asn)1 => Core fucose. GDP-L-fucose + G00015 <=> GDP + Core fucose (R05988, EC 2.4.1.68). Catalysed by glycoprotein 6-alpha-L-fucosyltransferase: fut8b (445893).
8) Core fucose => (Gal)2 (GlcNAc)4 (LFuc)1 (Man)3 (Asn)1. 2 UDP-D-galactose + Core fucose <=> 2 UDP + G00017 (R05989, EC 2.4.1.38). Catalysed by beta-1,4-galactosyltransferase 1: 101061762, 101061991, 101063106, 101065400, 101066088, 101077184, 115248431; beta-1,4-galactosyltransferase 2: b4galt2 (101072068); beta-1,4-galactosyltransferase 3: b4galt3 (101075953), 101076002.
9) (Gal)2 (GlcNAc)4 (LFuc)1 (Man)3 (Asn)1 => DS 3. 2 CMP-N-acetylneuraminate + G00017 <=> 2 CMP + DS 3 (R05990, EC 2.4.3.1). Catalysed by beta-galactoside alpha-2,6-sialyltransferase (sialyltransferase 1): st6gal1 (445982).

[Reaction sequence 3]
1) (Glc)3 (GlcNAc)2 (Man)9 (Asn)1 => (Glc)2 (GlcNAc)2 (Man)9 (Asn)1. H2O + G00009 <=> beta-D-Glucose + G00171 (R05979, EC 3.2.1.106). Catalysed by mannosyl-oligosaccharide glucosidase: mogs (101061971).
2) (Glc)2 (GlcNAc)2 (Man)9 (Asn)1 => (Glc)1 (GlcNAc)2 (Man)9 (Asn)1. H2O + G00171 <=> D-Glucose + G00010 (R05980, EC 3.2.1.207). Catalysed by mannosyl-oligosaccharide alpha-1,3-glucosidase: ganabb (101062108).
3) (Glc)1 (GlcNAc)2 (Man)9 (Asn)1 => (GlcNAc)2 (Man)9 (Asn)1. H2O + G00010 <=> D-Glucose + G00011 (R05981, EC 3.2.1.207). Catalysed by mannosyl-oligosaccharide alpha-1,3-glucosidase: ganabb.
4) (GlcNAc)2 (Man)9 (Asn)1 => (GlcNAc)2 (Man)8 (Asn)1. H2O + G00011 <=> D-Mannose + G10694 (R06722, EC 3.2.1.209). Catalysed by endoplasmic reticulum Man9GlcNAc2 1,2-alpha-mannosidase: man1b1a (101072461), man1b1b (105418968).
5) (GlcNAc)2 (Man)8 (Asn)1 => (GlcNAc)2 (Man)5 (Asn)1. G10694 + 3 H2O <=> G00012 + 3 D-Mannose (R12479, EC 3.2.1.113). Catalysed by mannosyl-oligosaccharide alpha-1,2-mannosidase: 101064343, 101068067, man1a2 (101071492).

[Further reactions]
  (Glc)3 (GlcNAc)2 (Man)9 (PP-Dol)1 + Protein asparagine => Dolichyl diphosphate + (Glc)3 (GlcNAc)2 (Man)9 (Asn)1. Protein asparagine + G00008 <=> Dolichyl diphosphate + G00009 (R05976, EC 2.4.99.18). Catalysed by dolichyl-diphosphooligosaccharide---protein glycosyltransferase subunit 4: ost4 (115252931); dolichyl-diphosphooligosaccharide---protein glycosyltransferase: 101073975, 101076802, stt3a (101077895); dolichyl-diphosphooligosaccharide---protein glycosyltransferase subunit 1 (ribophorin I): rpn1 (101076301); dolichyl-diphosphooligosaccharide---protein glycosyltransferase subunit 2 (ribophorin II): rpn2 (101073027); dolichyl-diphosphooligosaccharide---protein glycosyltransferase subunit DAD1/OST2: dad1 (101077296); dolichyl-diphosphooligosaccharide---protein glycosyltransferase subunit DDOST/WBP1: ddost (101067153); dolichyl-diphosphooligosaccharide---protein glycosyltransferase subunit MAGT1/TUSC3: tusc3 (101063622), 101066134; oligosaccharyltransferase complex subunit OSTC: ostc (101061270); transmembrane protein 258: tmem258 (115251023); dolichyl-diphosphooligosaccharide--protein glycosyltransferase subunit KCP2: krtcap2 (101068070).
  Dolichol => Dolichyl phosphate. CTP + Dolichol <=> CDP + Dolichyl phosphate (R01018, EC 2.7.1.108). Catalysed by dolichol kinase: dolk (101063422).
  GDP-mannose + Dolichyl phosphate => Dolichyl phosphate D-mannose. GDP-mannose + Dolichyl phosphate <=> GDP + Dolichyl phosphate D-mannose (R01009, EC 2.4.1.83). Catalysed by dolichol-phosphate mannosyltransferase: dpm1 (101074673); dolichol phosphate-mannose biosynthesis regulatory protein: dpm2 (101067099); dolichol-phosphate mannosyltransferase subunit 3: dpm3 (101064996).
  (GlcNAc)2 (Man)5 (Asn)1 => (GlcNAc)3 (Man)5 (Asn)1. UDP-N-acetyl-D-glucosamine + G00012 <=> UDP + G00013 (R05983, EC 2.4.1.101). Catalysed by alpha-1,3-mannosyl-glycoprotein beta-1,2-N-acetylglucosaminyltransferase: mgat1b (101073419), mgat1a (101076647).
  Dolichyl diphosphate => Dolichyl phosphate. Dolichyl diphosphate + H2O <=> Dolichyl phosphate + Orthophosphate (R01004, EC 3.6.1.43). Catalysed by dolichyldiphosphatase: dolpp1 (101064091).
  Polyprenol => Dolichol. Dolichol + NADP+ <=> Polyprenol + NADPH + H+ (R12299, EC 1.3.1.94). Catalysed by 3-oxo-5-alpha-steroid 4-dehydrogenase 3 / polyprenol reductase: srd5a3 (105417901).
  Polyprenol => ditrans,polycis-Polyprenal. Polyprenol + NAD+ <=> ditrans,polycis-Polyprenal + NADH + H+ (R13402, EC 1.1.1.441). Catalysed by polyprenol dehydrogenase [NAD(P)H]: 101072900, dhrsx (101074707).
  ditrans,polycis-Polyprenal => Dolichal. Dolichal + NADP+ <=> ditrans,polycis-Polyprenal + NADPH + H+ (R13444, EC 1.3.1.94). Catalysed by 3-oxo-5-alpha-steroid 4-dehydrogenase 3 / polyprenol reductase: srd5a3.
  Dolichal => Dolichol. Dolichol + NADP+ <=> Dolichal + NADPH + H+ (R13403, EC 1.1.1.441). Catalysed by polyprenol dehydrogenase [NAD(P)H]: 101072900, dhrsx.

[Interactions and regulation (reference wiring, genes placed by orthology)]
  man1b1a/man1b1b is linked to man1a2/101064343 [MAN1A_C]/101068067 [MAN1A_C] (relation type not given).
  man1a2/101064343 [MAN1A_C]/101068067 [MAN1A_C] is linked to mgat1b/mgat1a (relation type not given).

[Other genes on the map]
  st6gal2a (777969): beta-galactoside alpha-2,6-sialyltransferase 2 [K00779; EC 2.4.3.1]

The pathway described above: N-Glycan biosynthesis - Takifugu rubripes (torafugu)
KEGG pathway tru00510
Class: Metabolism > Glycan biosynthesis and metabolism

[Modules complete in this genome]
  N-glycan precursor biosynthesis (M00055)
  N-glycosylation by oligosaccharyltransferase (M00072)
  N-glycan precursor trimming (M00073)
  N-glycan biosynthesis, complex type (M00075)
